Carbohydrate-active enzymes of one genome, by CAZy family (locus or protein name [GenBank protein]).
Glycoside Hydrolases (GH) in 14 proteins; GlycosylTransferases (GT) in 28 proteins; Carbohydrate Esterases (CE) in 1 proteins; Carbohydrate-Binding Modules (CBM) in 2 proteins

GH3 (1): QSG84_08835 (NagZ) [WOE30501.1]
GH23 (4): QSG84_14405 [WOE31481.1]; QSG84_02675 [WOE32135.1]; QSG84_14420 [WOE31484.1]; QSG84_13415 [WOE33188.1]
GH23+CBM50+CBM50+CBM50+CBM50+CBM50+CBM50+CBM50+CBM50 (1): QSG84_00730 [WOE31783.1]
GH24 (3): QSG84_03430 [WOE33064.1]; QSG84_02990 [WOE32197.1]; QSG84_01835 [WOE31992.1]
GH25 (1): QSG84_09990 [WOE30702.1]
GH103 (2): QSG84_00080 (MltB) [WOE31673.1]; QSG84_10895 [WOE30857.1]
GHnc (2): QSG84_00075 [WOE31672.1]; QSG84_15175 (MltG) [WOE31621.1]
GT2 (8): QSG84_16110 (fragment) [WOE33281.1]; QSG84_11145 [WOE30898.1]; QSG84_11135 [WOE30896.1]; QSG84_13080 [WOE31251.1]; QSG84_13230 [WOE31278.1]; QSG84_08930 (PgaC) [WOE30520.1]; QSG84_11130 [WOE30895.1]; QSG84_08285 [WOE30410.1]
GT4 (5): QSG84_11090 [WOE30888.1]; QSG84_11085 [WOE30887.1]; QSG84_08395 [WOE30432.1]; QSG84_11080 [WOE30886.1]; QSG84_11150 [WOE30899.1]
GT14 (1): QSG84_11190 [WOE30905.1]
GT19 (1): QSG84_03705 (LpxB) [WOE32325.1]
GT25 (3): QSG84_13225 [WOE31277.1]; QSG84_13235 (fragment) [WOE31279.1]; QSG84_13220 [WOE31276.1]
GT28 (1): QSG84_11455 (MurG) [WOE30956.1]
GT30 (1): QSG84_11565 [WOE30977.1]
GT32 (1): QSG84_13240 [WOE31280.1]
GT51 (3): QSG84_12045 (PonA) [WOE31064.1]; QSG84_14240 (MtgA) [WOE31452.1]; QSG84_03960 (MrcB) [WOE32374.1]
GT119 (3): QSG84_09765 (FtsW) [WOE30660.1]; QSG84_03540 (RodA) [WOE32294.1]; QSG84_00085 (RodA) [WOE31674.1]
GT122 (1): QSG84_11140 [WOE30897.1]
CE11 (1): QSG84_11485 (LpxC) [WOE33167.1]
CBM50 (1): QSG84_05560 [WOE32654.1]

The entry described above is Acinetobacter sp. SAAs470.